Protein neddylation in Phtheirospermum japonicum

Class: Protein modification. Proteins placed by automatic annotation (unreviewed entries).

Other members. Genes: PHJA_000101100 (A0A830AZC2), PHJA_000543100 (A0A830BJ89)
